Pathway: Inositol phosphate metabolism - Lactobacillus paragasseri
KEGG pathway lpw00562
Organism: Lactobacillus paragasseri (Prokaryotes > Bacteria > Bacilli > Lactobacillus)
Genes are placed on KEGG's reference pathway by orthology. The organism may not use every step.
Class: Metabolism > Carbohydrate metabolism

## Reactions
Glycerone phosphate => D-Glyceraldehyde 3-phosphate. D-Glyceraldehyde 3-phosphate <=> Glycerone phosphate (R01015, EC 5.3.1.1). Catalysed by triosephosphate isomerase (TIM): tpiA (LpgJCM5343_13050).
scyllo-Inositol <=> 2,4,6/3,5-Pentahydroxycyclohexanone. scyllo-Inositol + NADP+ <=> 2,4,6/3,5-Pentahydroxycyclohexanone + NADPH + H+ (R09954, EC 1.1.1.-). Catalysed by scyllo-inositol 2-dehydrogenase (NADP+): LpgJCM5343_01650.
